Pathway: Biosynthesis of various plant secondary metabolites - Candidatus Reidiella endopervernicosa
KEGG pathway rev00999
Organism: Candidatus Reidiella endopervernicosa (Prokaryotes > Bacteria > other Gammaproteobacteria > Reidiella)
The steps and any description are KEGG's general ones. This genome's genes are matched to them by orthology.
Class: Metabolism > Biosynthesis of other secondary metabolites

## Reactions
  L-Methionine => S-Adenosyl-L-methionine. Orthophosphate + Diphosphate + S-Adenosyl-L-methionine <=> ATP + L-Methionine + H2O (R00177, EC 2.5.1.6). Catalysed by S-adenosylmethionine synthetase: HUE57_00185.
  3-Dehydroshikimate => 3,5-Dehydroshikimate. 3-Dehydroshikimate + NADP+ <=> 3,5-Dehydroshikimate + NADPH + H+ (R12885, EC 1.1.1.25). Catalysed by shikimate dehydrogenase: aroE (HUE57_02470).
